Fatty Acid Degradation in Lelliottia amnigena
Subsystem of Lelliottia_amnigena_S34_bc34_testmultiplegenomes (TheMEMOLab/SalmonMicrobialGenomeAtlas_SMGA), a genome-scale metabolic model of Lelliottia amnigena. It holds 9 reactions and 13 genes.
The model file names no subsystems; reactions are grouped by the subsystem or pathway that their identifiers have in BiGG, VMH, KEGG or MetaCyc, so a group may be only a fragment of its pathway.

1. Acetyl CoA acetyl CoA C acetyltransferase (R_rxn00178), EC 2.3.1.9
   2 Acetyl-CoA -> Coenzyme A + Acetoacetyl-CoA  (cytosol)
   Genes: (Lelliottia_amnigena_S34_bc34__testmultiplegenomes.RAST.CDS.3676 or Lelliottia_amnigena_S34_bc34__testmultiplegenomes.RAST.CDS.3675) or (Lelliottia_amnigena_S34_bc34__testmultiplegenomes.RAST.CDS.4555 or Lelliottia_amnigena_S34_bc34__testmultiplegenomes.RAST.CDS.4556 or Lelliottia_amnigena_S34_bc34__testmultiplegenomes.RAST.CDS.3052)

2. S 3 Hydroxybutanoyl CoA NAD plus oxidoreductase (R_rxn01451), EC 1.1.1.211, 1.1.1.35
   Nicotinamide adenine dinucleotide + (S)-3-Hydroxybutanoyl-CoA <-> H+ + Nicotinamide adenine dinucleotide - reduced + Acetoacetyl-CoA  (cytosol)
   Genes: (Lelliottia_amnigena_S34_bc34__testmultiplegenomes.RAST.CDS.3051 or Lelliottia_amnigena_S34_bc34__testmultiplegenomes.RAST.CDS.4553 or Lelliottia_amnigena_S34_bc34__testmultiplegenomes.RAST.CDS.4554 or Lelliottia_amnigena_S34_bc34__testmultiplegenomes.RAST.CDS.3049 or Lelliottia_amnigena_S34_bc34__testmultiplegenomes.RAST.CDS.4552 or Lelliottia_amnigena_S34_bc34__testmultiplegenomes.RAST.CDS.3050) or (Lelliottia_amnigena_S34_bc34__testmultiplegenomes.RAST.CDS.4554 or Lelliottia_amnigena_S34_bc34__testmultiplegenomes.RAST.CDS.4553 or Lelliottia_amnigena_S34_bc34__testmultiplegenomes.RAST.CDS.3051 or Lelliottia_amnigena_S34_bc34__testmultiplegenomes.RAST.CDS.3050 or Lelliottia_amnigena_S34_bc34__testmultiplegenomes.RAST.CDS.4552 or Lelliottia_amnigena_S34_bc34__testmultiplegenomes.RAST.CDS.3049)

3. Palmitoyl CoA oxygen 2 oxidoreductase (R_rxn00946), EC 1.3.3.6, 1.3.8.9, 1.3.99.-
   H+ + Flavin adenine dinucleotide oxidized + Palmitoyl-CoA (n-C16:0CoA) <-> Flavin adenine dinucleotide reduced + Trans-Hexadec-2-enoyl-CoA  (cytosol)
   Genes: Lelliottia_amnigena_S34_bc34__testmultiplegenomes.RAST.CDS.5813 or Lelliottia_amnigena_S34_bc34__testmultiplegenomes.RAST.CDS.5814

4. S 3 Hydroxybutanoyl CoA hydro lyase (R_rxn02167), EC 4.2.1.-, 4.2.1.17, 4.2.1.55
   (S)-3-Hydroxybutanoyl-CoA -> H2O + Crotonoyl-CoA  (cytosol)
   Genes: Lelliottia_amnigena_S34_bc34__testmultiplegenomes.RAST.CDS.4554 or Lelliottia_amnigena_S34_bc34__testmultiplegenomes.RAST.CDS.4553 or Lelliottia_amnigena_S34_bc34__testmultiplegenomes.RAST.CDS.3051 or Lelliottia_amnigena_S34_bc34__testmultiplegenomes.RAST.CDS.3050 or Lelliottia_amnigena_S34_bc34__testmultiplegenomes.RAST.CDS.4552 or Lelliottia_amnigena_S34_bc34__testmultiplegenomes.RAST.CDS.3049

5. S 3 Hydroxybutanoyl CoA 3 epimerase (R_rxn02345), EC 5.1.2.3
   (S)-3-Hydroxybutanoyl-CoA <-> 3hbcoa_R  (cytosol)
   Genes: Lelliottia_amnigena_S34_bc34__testmultiplegenomes.RAST.CDS.3051 or Lelliottia_amnigena_S34_bc34__testmultiplegenomes.RAST.CDS.4553 or Lelliottia_amnigena_S34_bc34__testmultiplegenomes.RAST.CDS.4554 or Lelliottia_amnigena_S34_bc34__testmultiplegenomes.RAST.CDS.4552 or Lelliottia_amnigena_S34_bc34__testmultiplegenomes.RAST.CDS.3049 or Lelliottia_amnigena_S34_bc34__testmultiplegenomes.RAST.CDS.3050

6. Octanoyl CoA oxygen 2 oxidoreductase (R_rxn02679), EC 1.3.3.6, 1.3.99.-, 1.3.99.13
   H+ + Flavin adenine dinucleotide oxidized + Octanoyl-CoA (n-C8:0CoA) <-> Flavin adenine dinucleotide reduced + Trans-Oct-2-enoyl-CoA  (cytosol)
   Genes: Lelliottia_amnigena_S34_bc34__testmultiplegenomes.RAST.CDS.5813 or Lelliottia_amnigena_S34_bc34__testmultiplegenomes.RAST.CDS.5814

7. Tetradecanoyl CoA acceptor 2 3 oxidoreductase (R_rxn02803), EC 1.3.3.6, 1.3.99.-, 1.3.99.13
   H+ + Flavin adenine dinucleotide oxidized + Tetradecanoyl-CoA (n-C14:0CoA) <-> Flavin adenine dinucleotide reduced + Trans-Tetradec-2-enoyl-CoA  (cytosol)
   Genes: Lelliottia_amnigena_S34_bc34__testmultiplegenomes.RAST.CDS.5814 or Lelliottia_amnigena_S34_bc34__testmultiplegenomes.RAST.CDS.5813

8. Hexanoyl CoA acceptor 2 3 oxidoreductase (R_rxn03251), EC 1.3.3.6, 1.3.8.1, 1.3.99.-
   H+ + Flavin adenine dinucleotide oxidized + Hexanoyl-CoA (n-C6:0CoA) <-> Flavin adenine dinucleotide reduced + Trans-Hex-2-enoyl-CoA  (cytosol)
   Genes: Lelliottia_amnigena_S34_bc34__testmultiplegenomes.RAST.CDS.5813 or Lelliottia_amnigena_S34_bc34__testmultiplegenomes.RAST.CDS.5814

9. Decanoyl CoA acceptor 2 3 oxidoreductase (R_rxn03253), EC 1.3.3.6, 1.3.99.-, 1.3.99.13
   H+ + Flavin adenine dinucleotide oxidized + Decanoyl-CoA (n-C10:0CoA) <-> Flavin adenine dinucleotide reduced + Trans-Dec-2-enoyl-CoA  (cytosol)
   Genes: Lelliottia_amnigena_S34_bc34__testmultiplegenomes.RAST.CDS.5814 or Lelliottia_amnigena_S34_bc34__testmultiplegenomes.RAST.CDS.5813

Genes: Lelliottia_amnigena_S34_bc34__testmultiplegenomes.RAST.CDS.3676, Lelliottia_amnigena_S34_bc34__testmultiplegenomes.RAST.CDS.3675, Lelliottia_amnigena_S34_bc34__testmultiplegenomes.RAST.CDS.4555, Lelliottia_amnigena_S34_bc34__testmultiplegenomes.RAST.CDS.4556, Lelliottia_amnigena_S34_bc34__testmultiplegenomes.RAST.CDS.3052, Lelliottia_amnigena_S34_bc34__testmultiplegenomes.RAST.CDS.5813, Lelliottia_amnigena_S34_bc34__testmultiplegenomes.RAST.CDS.5814, Lelliottia_amnigena_S34_bc34__testmultiplegenomes.RAST.CDS.3051, Lelliottia_amnigena_S34_bc34__testmultiplegenomes.RAST.CDS.4553, Lelliottia_amnigena_S34_bc34__testmultiplegenomes.RAST.CDS.4554, Lelliottia_amnigena_S34_bc34__testmultiplegenomes.RAST.CDS.3049, Lelliottia_amnigena_S34_bc34__testmultiplegenomes.RAST.CDS.4552, Lelliottia_amnigena_S34_bc34__testmultiplegenomes.RAST.CDS.3050